D-alanine biosynthesis in Winogradskyella thalassocola

Class: Amino-acid biosynthesis. Proteins placed by automatic annotation (unreviewed entries).

Sub-pathway: D-alanine from L-alanine
Step 1 of 1: alanine racemase (EC 5.1.1.1). Genes: SAMN04489796_101628 (A0A1G7X7S8)
  L-alanine = D-alanine [RHEA:20249]
